One subsystem of AGORA2 Ralstonia pickettii 52, a genome-scale metabolic model of Ralstonia pickettii 52, version 2.01: 11 reactions and 11 genes.

- 1-Pyrroline-5-carboxylate + 2 H2O + NAD+ → L-glutamate + H+ + NADH in the cytosol. 1-pyrroline-5-carboxylate dehydrogenase (EC 1.5.1.12), encoded by C0Q88_RS00925.
- 4-Aminobutanoate + 2-Oxoglutarate ⇌ L-glutamate + Succinic semialdehyde in the cytosol. 4-aminobutyrate transaminase (EC 2.6.1.19), encoded by C0Q88_RS02235.
- 2-Oxoglutarate + L-alanine ⇌ L-glutamate + Pyruvate in the cytosol. L-Alanine Transaminase (EC 2.6.1.2), no gene assigned.
- ATP + L-glutamate + Ammonium → ADP + L-glutamine + H+ + phosphate in the cytosol. Glutamine Synthetase (EC 6.3.1.2), encoded by C0Q88_RS20045.
- L-glutamine + H2O → L-glutamate + Ammonium in the cytosol. glutaminase (EC 1.4.1.13, 1.4.7.1, 3.5.1.2, 3.5.1.38, 4.3.3.6, 6.3.4.2, 6.3.5.2, 6.3.5.4, 6.3.5.5), encoded by C0Q88_RS14900 or C0Q88_RS16995.
- L-glutamate + H2O + NAD+ → 2-Oxoglutarate + H+ + NADH + Ammonium in the cytosol. glutamate dehydrogenase (NAD) (EC 1.4.1.4), encoded by C0Q88_RS10540 or C0Q88_RS04510.
- 2-Oxoglutarate + D-alanine ⇌ D-Glutamate + Pyruvate in the cytosol. D-alanine transaminase (EC 2.6.1.21), encoded by C0Q88_RS08535.
- D-Glutamate ⇌ L-glutamate in the cytosol. glutamate racemase (EC 5.1.1.3), encoded by C0Q88_RS24715.
- L-glutamate + H2O + NADP+ ⇌ 2-Oxoglutarate + H+ + NADPH + Ammonium in the cytosol. glutamate dehydrogenase (NADP) (EC 1.4.1.4), encoded by C0Q88_RS04510.
- 2 L-glutamate + NADP+ ⇌ 2-Oxoglutarate + L-glutamine + H+ + NADPH in the cytosol. L-Glutamate:NADP+ oxidoreductase (transaminating) (EC 1.4.1.13), encoded by C0Q88_RS23160 and C0Q88_RS23155.
- L-Glutamate 5-semialdehyde + H2O + NAD+ → L-glutamate + 2 H+ + NADH in the cytosol. 1-pyrroline-5-carboxylate dehydrogenase (EC 1.5.1.12), encoded by C0Q88_RS00925.

Subsystem: Glutamate metabolism